DNA replication in Flexistipes sinusarabici DSM 4947

Class: Genetic information processing. Proteins placed by automatic annotation (unreviewed entries).

Member: ribonucleoside-diphosphate reductase (EC 1.17.4.1). Genes: Flexsi_1123 (F8E671)
  a 2'-deoxyribonucleoside 5'-diphosphate + [thioredoxin]-disulfide + H2O = a ribonucleoside 5'-diphosphate + [thioredoxin]-dithiol [RHEA:23252]
